# RNA polymerase - Mesoplasma syrphidae
KEGG pathway msyr03020
Organism: Mesoplasma syrphidae (Prokaryotes > Bacteria > Mycoplasmatota > Mesoplasma)
Projected from a reference pathway through KEGG orthologs, so not all of it need apply to this organism.
Only part of this genome's gene assignments is listed here.
Class: Genetic Information Processing > Transcription

## Genes
- CXP39_00710: DNA-directed RNA polymerase subunit alpha [K03040; EC 2.7.7.6]
- CXP39_03745: DNA-directed RNA polymerase subunit beta [K03043; EC 2.7.7.6]
- rpoC (CXP39_03740): DNA-directed RNA polymerase subunit beta' [K03046; EC 2.7.7.6]
